A KEGG organism pathway
Organism: Gracilinanus agilis (agile gracile opossum) (Eukaryotes > Animals > Mammals > Didelphimorphia)
Projected from a reference pathway through KEGG orthologs, so not all of it need apply to this organism.

## Interactions and regulation (reference wiring, genes placed by orthology)
* FBXW11 group (FBXW11, BTRC, SKP1, CUL1, RBX1, 123251960 [SKP1]) inhibits CD4 by ubiquitination.
* CXCR4 activates GNAI3 group (GNAI3, GNAI2, GNAI1, 123237302 [GNAO]), 123244152 [GNA11] and GNB1 group (GNB1, GNB2, GNB4, GNB5, GNG3, GNG4, GNG5, GNG7, GNG8, GNG10, GNG11, GNG14, GNG12, GNG13, GNGT1, GNGT2, 123254622 [GNB3]).
* CXCR4 indirectly activates TNF.
* GNAI3 group activates PIK3CD group (PIK3CD, PIK3CB, PIK3CA, PIK3R1, 123256513 [PIK3R1_2_3], 123256515 [PIK3R1_2_3]).
* PIK3CD group activates PTK2 and KRAS group (KRAS, NRAS, 123251828 [KRAS], 123232515 [NRAS]).
* PIK3CD group activates Phosphatidylinositol-3,4,5-trisphosphate.
* Phosphatidylinositol-3,4,5-trisphosphate activates AKT1/AKT2/AKT3.
* AKT1/AKT2/AKT3 inhibits BAD by phosphorylation.
* AKT1/AKT2/AKT3 indirectly activates MTOR and NFKB1/RELA.
* MTOR activates RPS6KB1/RPS6KB2 by phosphorylation.
* NFKB1/RELA indirectly activates FOS/JUN.
* PTK2 activates PTK2B.
* PTK2B binds PXN and CRKL/CRK.
* KRAS group activates RAF1.
* RAF1 activates MAP2K1/MAP2K2 by phosphorylation.
* MAP2K1/MAP2K2 activates MAPK3/MAPK1 by phosphorylation.
* 123244152 [GNA11] activates PLCG1/PLCG2.
* PLCG1/PLCG2 activates D-myo-Inositol 1,4,5-trisphosphate and Diacylglycerol.
* Diacylglycerol indirectly activates PRKCA group (PRKCA, PRKCB, 123254168 [PRKCG], 123255143 [PRKCG]).
* D-myo-Inositol 1,4,5-trisphosphate activates ITPR1/ITPR2/ITPR3.
* GNB1 group activates RAC1/RAC2/RAC3.
* RAC1/RAC2/RAC3 activates PAK1 group (PAK1, PAK2, PAK3, PAK4, PAK5, 123237916 [PAK6]).
* PAK1 group activates LIMK1/LIMK2.
* LIMK1/LIMK2 activates CFL2 group (CFL2, CFL1, 123231297 [CFL], 123249683 [CFL]).
* 123250401 [CCR5]/123250421 [CCR5] activates GNAI3 group, 123244152 [GNA11] and GNB1 group.
* 123250401 [CCR5]/123250421 [CCR5] indirectly activates TNF.
* Calcium cation activates CALML4 group (CALML4, CALM2, CALM1, CALML6, 123242560 [CALM], 123250523 [CALM], 123256534 [CALM], 123256535 [CALM]) and PRKCA group.
* CALML4 group binds PPP3CB group (PPP3CB, PPP3CC, PPP3CA, PPP3R1).
* PPP3CB group activates NFATC1 group (NFATC1, NFATC2, NFATC3, NFATC4) by dephosphorylation.
* TLR2 activates 123254147 [MYD88].
* 123254147 [MYD88] activates the complex of IRAK1 + IRAK4.
* The complex of IRAK1 + IRAK4 activates TRAF6.
* TRAF6 activates the complex of MAP3K7 + TAB1 + TAB2.
* The complex of MAP3K7 + TAB1 + TAB2 activates CHUK/IKBKB/IKBKG.
* The complex of MAP3K7 + TAB1 + TAB2 indirectly activates MAPK3/MAPK1, MAPK13 group (MAPK13, MAPK14, MAPK11, MAPK12) and MAPK9/MAPK8/MAPK10.
* MAPK13 group activates FOS/JUN.
* FOS/JUN induces expression of TNF.
* TLR4 activates 123254147 [MYD88].
* NFKB1/RELA induces expression of 123231251 [IFNA] group (123231251 [IFNA], 123231252 [IFNA], 123231254 [IFNA], 123250404 [IFNA], 123250411 [IFNA], 123250422 [IFNA]), 123250431 [IFNB] and TNF.
* CGAS activates Cyclic GMP-AMP.
* Cyclic GMP-AMP activates STING1.
* STING1 activates TBK1.
* TBK1 activates IRF3 by phosphorylation.
* IRF3 induces expression of 123231251 [IFNA] group, 123250431 [IFNB], SAMHD1 and BST2.
* TNF activates TNFRSF1A.
* TNFRSF1A activates the complex of RIPK1 + TRADD + TRAF5 and the complex of FADD + TRADD.
* The complex of FADD + TRADD activates 123240075 [CASP8]/123242697 [CASP8].
* 123240075 [CASP8]/123242697 [CASP8] activates CASP3 group (CASP3, 123232391 [CASP3], 123251883 [CASP3], 123252074 [CASP3], 123255551 [CASP3]) and BID.
* BID activates BAX and BAK1.
* BAK1 activates 123239227 [CYC]/123250609 [CYC].
* 123239227 [CYC]/123250609 [CYC] activates CASP9.
* CASP9 activates CASP3 group.
* BAX activates 123239227 [CYC]/123250609 [CYC].
* The complex of RIPK1 + TRADD + TRAF5 + TRAF2 activates CHUK/IKBKB/IKBKG, MAP2K3/MAP2K6 and MAP2K7.
* MAP2K7 activates MAPK9/MAPK8/MAPK10 by phosphorylation.
* MAPK9/MAPK8/MAPK10 activates FOS/JUN.
* MAP2K3/MAP2K6 activates MAPK13 group by phosphorylation.
* BAD inhibits BCL2.
* BCL2 inhibits BAX and BAK1.
* The complex of CUL4A/CUL4B/123244745 [CUL4] + DDB1 + DCAF1 indirectly activates ATM/ATR.
* ATM/ATR activates CHEK1 by phosphorylation.
* CHEK1 activates WEE2/WEE1/123246238 [WEE1] by phosphorylation.
* CHEK1 inhibits CDC25C by phosphorylation.
* CDC25C activates CDK1 by dephosphorylation.
* WEE2/WEE1/123246238 [WEE1] inhibits CDK1 by phosphorylation.
* CD3E group (CD3E, CD3G, CD3D, CD247) indirectly inhibits FASLG.
* The complex of TAP1/123244265 [ABCB3]/123246368 [ABCB3] + TAPBP binds the complex of PDIA3 + CALR/123245810 [CALR].
* The complex of PDIA3 + CALR/123245810 [CALR] binds 123233108 [MHC1] group (123233108 [MHC1], 123233110 [MHC1], 123233132 [MHC1], 123233133 [MHC1], 123233134 [MHC1], 123234493 [MHC1], 123234494 [MHC1], 123234496 [MHC1], 123234499 [MHC1], 123243714 [MHC1], 123245212 [MHC1], 123245214 [MHC1], 123245219 [MHC1], 123246364 [MHC1], 123253831 [MHC1], 123253834 [MHC1], 123255734 [MHC1]).
* 123233108 [MHC1] group binds B2M.
* 123233108 [MHC1] group changes state to 123233108 [MHC1] group.
* 123233108 [MHC1] group binds AP1B1 group (AP1B1, AP1G1, AP1G2, AP1M2, AP1M1, AP1S3, 123239671 [AP1S1_2], 123249021 [AP1S3]).

## Genes
* PIK3CD (123240288): phosphatidylinositol 4,5-bisphosphate 3-kinase catalytic subunit delta isoform [K00922; EC 2.7.1.153]
* PIK3CB (123242322): phosphatidylinositol 4,5-bisphosphate 3-kinase catalytic subunit beta isoform isoform X1 [K00922; EC 2.7.1.153]
* PIK3CA (123242831): phosphatidylinositol 4,5-bisphosphate 3-kinase catalytic subunit alpha isoform [K00922; EC 2.7.1.153]
* PLCG1 (123237416): 1-phosphatidylinositol 4,5-bisphosphate phosphodiesterase gamma-1 isoform X1 [K01116; EC 3.1.4.11]
* CDK1 (123236533): cyclin-dependent kinase 1 [K02087; EC 2.7.11.22, 2.7.11.23]
* BAD (123251373): bcl2-associated agonist of cell death [K02158]
* BAX (123242888): apoptosis regulator BAX isoform X1 [K02159]
* BCL2 (123238254): apoptosis regulator Bcl-2 [K02161]
* CALML4 (123236129): calmodulin-like protein 4 isoform X1 [K02183]
* CALM2 (123236850): calmodulin-2 [K02183]
* CALM1 (123237842): calmodulin-1 isoform X1 [K02183]
* 123242560: calmodulin-alpha-like [K02183]
* CALML6 (123243054): calmodulin-like protein 6 [K02183]
* 123250523: calmodulin-alpha-like [K02183]
* 123256534: calmodulin-1-like [K02183]
* 123256535: calmodulin-1-like [K02183]
* 123232391: caspase-3-like [K02187; EC 3.4.22.56]
* CASP3 (123251682): caspase-3 [K02187; EC 3.4.22.56]
* 123251883: caspase-3-like [K02187; EC 3.4.22.56]
* 123252074: caspase-3-like [K02187; EC 3.4.22.56]
* 123255551: caspase-3-like [K02187; EC 3.4.22.56]
* CHEK1 (123238925): serine/threonine-protein kinase Chk1 isoform X1 [K02216; EC 2.7.11.1]
* FADD (123256276): LOW QUALITY PROTEIN: FAS-associated death domain protein [K02373]
* NFKB1 (123252239): nuclear factor NF-kappa-B p105 subunit [K02580]
* PIK3R1 (123236876): phosphatidylinositol 3-kinase regulatory subunit alpha isoform X1 [K02649]
* 123256513: phosphoinositide-3-kinase regulatory subunit alpha/beta/delta [K02649]
* 123256515: phosphoinositide-3-kinase regulatory subunit alpha/beta/delta [K02649]
* PRKCA (123245333): protein kinase C alpha type isoform X1 [K02677; EC 2.7.11.13]
* RIPK1 (123240537): receptor-interacting serine/threonine-protein kinase 1 [K02861; EC 2.7.11.1]
* SKP1 (123235711): S-phase kinase-associated protein 1 [K03094]
* 123251960: S-phase kinase-associated protein 1 [K03094]
* TNF (123245100): tumor necrosis factor [K03156]
* TNFRSF1A (123250637): tumor necrosis factor receptor superfamily member 1A [K03158]
* TRADD (123233277): tumor necrosis factor receptor type 1-associated DEATH domain protein [K03171]
* TRAF2 (123237194): TNF receptor-associated factor 2 isoform X1 [K03173; EC 2.3.2.27]
* TRAF6 (123251329): TNF receptor-associated factor 6 [K03175; EC 2.3.2.27]
* CUL1 (123249675): cullin-1 [K03347]
* FBXW11 (123237495): F-box/WD repeat-containing protein 11 [K03362]
* BTRC (123238130): F-box/WD repeat-containing protein 1A [K03362]
* RBX1 (123250747): E3 ubiquitin-protein ligase RBX1 [K03868; EC 2.3.2.32]
* ELOC (123238618): elongin-C [K03872]
* 123240112: elongin-C [K03872]
* ELOB (123230960): elongin-B [K03873]
* 123250401: C-C chemokine receptor type 5-like [K04180]
* 123250421: C-C chemokine receptor type 5-like [K04180]
* CXCR4 (123239333): C-X-C chemokine receptor type 4 [K04189]
* GNG14 (123232075): putative guanine nucleotide-binding protein G(I)/G(S)/G(O) subunit gamma-14 [K04347]
* GNG12 (123254868): guanine nucleotide-binding protein G(I)/G(S)/G(O) subunit gamma-12 [K04347]
* PPP3CB (123232952): serine/threonine-protein phosphatase 2B catalytic subunit beta isoform [K04348; EC 3.1.3.16]
* PPP3CC (123236954): serine/threonine-protein phosphatase 2B catalytic subunit gamma isoform [K04348; EC 3.1.3.16]
* PPP3CA (123252235): serine/threonine-protein phosphatase 2B catalytic subunit alpha isoform [K04348; EC 3.1.3.16]
* RAF1 (123239466): RAF proto-oncogene serine/threonine-protein kinase isoform X1 [K04366; EC 2.7.11.1]
* MAP2K1 (123238040): dual specificity mitogen-activated protein kinase kinase 1 [K04368; EC 2.7.12.2]
* MAP2K2 (123243007): dual specificity mitogen-activated protein kinase kinase 2 [K04369; EC 2.7.12.2]
* MAPK3 (123230857): mitogen-activated protein kinase 3 [K04371; EC 2.7.11.24]
* MAPK1 (123245714): mitogen-activated protein kinase 1 isoform X1 [K04371; EC 2.7.11.24]
* FOS (123237804): proto-oncogene c-Fos [K04379]
* FASLG (123245896): LOW QUALITY PROTEIN: tumor necrosis factor ligand superfamily member 6 [K04389]
* RAC1 (123234292): ras-related C3 botulinum toxin substrate 1 isoform X1 [K04392]
* 123240075: caspase-8-like [K04398; EC 3.4.22.61]
* 123242697: caspase-8-like [K04398; EC 3.4.22.61]
* CASP9 (123240973): caspase-9 [K04399; EC 3.4.22.62]
* TAB1 (123249564): TGF-beta-activated kinase 1 and MAP3K7-binding protein 1 isoform X1 [K04403]
* TAB2 (123243627): TGF-beta-activated kinase 1 and MAP3K7-binding protein 2 [K04404]
* PAK1 (123240520): serine/threonine-protein kinase PAK 1 isoform X1 [K04409; EC 2.7.11.1]
* PAK2 (123242334): serine/threonine-protein kinase PAK 2 [K04410; EC 2.7.11.1]
* MAP3K7 (123247552): mitogen-activated protein kinase kinase kinase 7 isoform X1 [K04427; EC 2.7.11.25]
* MAP2K7 (123232293): dual specificity mitogen-activated protein kinase kinase 7 isoform X1 [K04431; EC 2.7.12.2]
* MAP2K3 (123233796): dual specificity mitogen-activated protein kinase kinase 3 [K04432; EC 2.7.12.2]
* MAP2K6 (123246222): dual specificity mitogen-activated protein kinase kinase 6 [K04433; EC 2.7.12.2]
* CRKL (123232459): crk-like protein [K04438]
* CRK (123246812): adapter molecule crk [K04438]
* MAPK9 (123237465): mitogen-activated protein kinase 9 isoform X1 [K04440; EC 2.7.11.24]
* MAPK8 (123238271): mitogen-activated protein kinase 8 [K04440; EC 2.7.11.24]
* MAPK10 (123251179): mitogen-activated protein kinase 10 isoform X1 [K04440; EC 2.7.11.24]
* MAPK13 (123243860): mitogen-activated protein kinase 13 [K04441; EC 2.7.11.24]
* MAPK14 (123245414): mitogen-activated protein kinase 14 isoform X1 [K04441; EC 2.7.11.24]
* MAPK11 (123248655): mitogen-activated protein kinase 11 isoform X1 [K04441; EC 2.7.11.24]
* MAPK12 (123250672): mitogen-activated protein kinase 12 isoform X1 [K04441; EC 2.7.11.24]
* NFATC1 (123239917): nuclear factor of activated T-cells, cytoplasmic 1 [K04446]
* JUN (123247656): transcription factor AP-1 isoform X1 [K04448]
* AKT1 (123237620): RAC-alpha serine/threonine-protein kinase [K04456; EC 2.7.11.1]
* AKT2 (123242998): RAC-beta serine/threonine-protein kinase isoform X1 [K04456; EC 2.7.11.1]
* AKT3 (123247425): RAC-gamma serine/threonine-protein kinase [K04456; EC 2.7.11.1]
* CHUK (123236476): inhibitor of nuclear factor kappa-B kinase subunit alpha [K04467; EC 2.7.11.10]
* 123237302: guanine nucleotide-binding protein G(o) subunit alpha isoform X1 [K04534]
* GNB1 (123240150): guanine nucleotide-binding protein G(I)/G(S)/G(T) subunit beta-1 [K04536]
* GNB2 (123244840): guanine nucleotide-binding protein G(I)/G(S)/G(T) subunit beta-2 [K04537]
* GNB4 (123242834): guanine nucleotide-binding protein subunit beta-4 [K04538]
* GNB5 (123237937): guanine nucleotide-binding protein subunit beta-5 [K04539]
* GNG3 (123251886): guanine nucleotide-binding protein G(I)/G(S)/G(O) subunit gamma-3 [K04540]
* GNG4 (123245546): guanine nucleotide-binding protein G(I)/G(S)/G(O) subunit gamma-4 [K04541]
* GNG5 (123244419): guanine nucleotide-binding protein G(I)/G(S)/G(O) subunit gamma-5 [K04542]
* GNG7 (123243826): guanine nucleotide-binding protein G(I)/G(S)/G(O) subunit gamma-7 [K04543]
* GNG8 (123242968): guanine nucleotide-binding protein G(I)/G(S)/G(O) subunit gamma-8 [K04544]
* GNG10 (123231222): guanine nucleotide-binding protein G(I)/G(S)/G(O) subunit gamma-10 [K04545]
* GNG11 (123230621): guanine nucleotide-binding protein G(I)/G(S)/G(O) subunit gamma-11 [K04546]
* GNG13 (123230928): guanine nucleotide-binding protein G(I)/G(S)/G(O) subunit gamma-13 [K04547]
* GNGT1 (123230622): guanine nucleotide-binding protein G(T) subunit gamma-T1 isoform X1 [K04548]
* GNGT2 (123245703): guanine nucleotide-binding protein G(I)/G(S)/G(O) subunit gamma-T2 [K04549]
* BCL2L1 (123237395): bcl-2-like protein 1 isoform X1 [K04570]
* GNAI3 (123244023): guanine nucleotide-binding protein G(i) subunit alpha-3 [K04630]
* GNAI2 (123248059): guanine nucleotide-binding protein G(i) subunit alpha-2 [K04630]
* GNAI1 (123250482): guanine nucleotide-binding protein G(i) subunit alpha-1 [K04630]
* 123244152: guanine nucleotide-binding protein subunit alpha-11 [K04635]
* RPS6KB1 (123245982): ribosomal protein S6 kinase beta-1 isoform X1 [K04688; EC 2.7.11.1]
* RPS6KB2 (123252917): ribosomal protein S6 kinase beta-2 [K04688; EC 2.7.11.1]
* BID (123248687): BH3-interacting domain death agonist [K04726]
* ATM (123241475): serine-protein kinase ATM isoform X1 [K04728; EC 2.7.11.1]
* 123254147: myeloid differentiation primary response protein MyD88 [K04729]
* IRAK1 (123253855): interleukin-1 receptor-associated kinase 1 [K04730; EC 2.7.11.1]
* IRAK4 (123248659): interleukin-1 receptor-associated kinase 4 [K04733; EC 2.7.11.1]
* NFKBIA (123235754): NF-kappa-B inhibitor alpha [K04734]
* RELA (123251290): transcription factor p65 isoform X1 [K04735]
* ITPR1 (123247136): inositol 1,4,5-trisphosphate receptor type 1 [K04958]
* ITPR2 (123250011): inositol 1,4,5-trisphosphate receptor type 2 [K04959]
* ITPR3 (123246373): inositol 1,4,5-trisphosphate receptor type 3 [K04960]
* TBK1 (123250320): serine/threonine-protein kinase TBK1 [K05410; EC 2.7.11.10]
* IRF3 (123256113): interferon regulatory factor 3 [K05411]
* 123231251: interferon alpha-16-like [K05414]
* 123231252: interferon alpha-16-like [K05414]
* 123231254: interferon alpha-16-like [K05414]
* 123250404: interferon alpha-16-like [K05414]
* 123250411: interferon omega-1-like [K05414]
* 123250422: interferon omega-1-like [K05414]
* 123250431: interferon beta-like [K05415]
* TAP1 (123245211): antigen peptide transporter 1 [K05653; EC 7.4.2.14]
* 123244265: antigen peptide transporter 2-like [K05654; EC 7.4.2.14]
* 123246368: LOW QUALITY PROTEIN: antigen peptide transporter 2-like [K05654; EC 7.4.2.14]
* PTK2 (123241697): focal adhesion kinase 1 isoform X1 [K05725; EC 2.7.10.2]
* PAK3 (123253292): serine/threonine-protein kinase PAK 3 [K05733; EC 2.7.11.1]
* PAK4 (123240041): serine/threonine-protein kinase PAK 4 [K05734; EC 2.7.11.1]
* 123237916: serine/threonine-protein kinase PAK 6 isoform X1 [K05735; EC 2.7.11.1]
* PAK5 (123233372): serine/threonine-protein kinase PAK 5 [K05736; EC 2.7.11.1]
* LIMK1 (123247504): LIM domain kinase 1 [K05743; EC 2.7.11.1]
* LIMK2 (123245448): LIM domain kinase 2 isoform X1 [K05744; EC 2.7.11.1]
* PXN (123245096): paxillin [K05760]
* 123231297: cofilin-2-like [K05765]
* CFL2 (123235753): cofilin-2 [K05765]
* 123249683: cofilin-1-like [K05765]
* CFL1 (123251260): cofilin-1 [K05765]
* PLCG2 (123237042): 1-phosphatidylinositol 4,5-bisphosphate phosphodiesterase gamma-2 [K05859; EC 3.1.4.11]
* CDC25C (123233861): M-phase inducer phosphatase 3 [K05867; EC 3.1.3.48]
* CCNB1 (123251651): G2/mitotic-specific cyclin-B1 [K05868]
* PTK2B (123237099): protein-tyrosine kinase 2-beta isoform X1 [K05871; EC 2.7.10.2]
* PPP3R1 (123233359): calcineurin subunit B type 1 [K06268]
* CD3D (123242099): T-cell surface glycoprotein CD3 delta chain [K06450]
* CD3E (123239093): T-cell surface glycoprotein CD3 epsilon chain [K06451]
* CD3G (123242100): T-cell surface glycoprotein CD3 gamma chain [K06452]
* CD247 (123233999): LOW QUALITY PROTEIN: T-cell surface glycoprotein CD3 zeta chain [K06453]
* CD4 (123250035): T-cell surface glycoprotein CD4 [K06454]
* 123246238: wee1-like protein kinase 2 [K06632; EC 2.7.11.1]
* WEE2 (123249916): wee1-like protein kinase 2 [K06632; EC 2.7.11.1]
* WEE1 (123252527): wee1-like protein kinase [K06632; EC 2.7.11.1]
* ATR (123241957): serine/threonine-protein kinase ATR [K06640; EC 2.7.11.1]
* BST2 (123232163): bone marrow stromal antigen 2 isoform X1 [K06731]
* 123233108: hereditary hemochromatosis protein homolog [K06751]
* 123233110: hereditary hemochromatosis protein homolog [K06751]
* 123233132: zinc-alpha-2-glycoprotein-like [K06751]
* 123233133: zinc-alpha-2-glycoprotein-like [K06751]
* 123233134: zinc-alpha-2-glycoprotein-like [K06751]
* 123234493: zinc-alpha-2-glycoprotein-like [K06751]
* 123234494: zinc-alpha-2-glycoprotein-like [K06751]
* 123234496: class I histocompatibility antigen, F10 alpha chain-like [K06751]
* 123234499: zinc-alpha-2-glycoprotein-like [K06751]
* 123243714: HLA class I histocompatibility antigen, alpha chain G-like [K06751]
* 123245212: class I histocompatibility antigen, Gogo-OKO alpha chain-like [K06751]
* 123245214: class I histocompatibility antigen, Gogo-OKO alpha chain-like [K06751]
* 123245219: patr class I histocompatibility antigen, B-2 alpha chain-like isoform X1 [K06751]
* 123246364: class I histocompatibility antigen, Gogo-B*0201 alpha chain-like [K06751]
* 123253831: zinc-alpha-2-glycoprotein-like [K06751]
* 123253834: zinc-alpha-2-glycoprotein-like [K06751]
* 123255734: LOW QUALITY PROTEIN: major histocompatibility complex class I-related gene protein-like [K06751]
* MTOR (123240305): serine/threonine-protein kinase mTOR [K07203; EC 2.7.11.1]
* IKBKB (123233417): inhibitor of nuclear factor kappa-B kinase subunit beta [K07209; EC 2.7.11.10]
* IKBKG (123253779): NF-kappa-B essential modulator [K07210]
* 123254622: guanine nucleotide-binding protein G(I)/G(S)/G(T) subunit beta-3 [K07825]
* KRAS (123248684): GTPase KRas isoform X1 [K07827]
* 123251828: GTPase KRas [K07827]
* 123232515: GTPase NRas-like [K07828]
* NRAS (123247194): GTPase NRas [K07828]
* RAC2 (123250082): ras-related C3 botulinum toxin substrate 2 [K07860]
* RAC3 (123247605): ras-related C3 botulinum toxin substrate 3 isoform X1 [K07861]
* B2M (123235933): beta-2-microglobulin [K08055]
* PDIA3 (123237885): protein disulfide-isomerase A3 [K08056; EC 5.3.4.1]
* CALR (123242511): calreticulin [K08057]
* 123245810: calreticulin [K08057]
* TAPBP (123255655): TAP binding protein (tapasin) [K08058]
* 123239227: cytochrome c [K08738]
* 123250609: cytochrome c [K08738]
* TRAF5 (123247914): LOW QUALITY PROTEIN: TNF receptor-associated factor 5 [K09849]
* TLR2 (123251496): toll-like receptor 2 isoform X1 [K10159]
* TLR4 (123235393): toll-like receptor 4 [K10160]
* CUL4A (123242615): cullin-4A isoform X1 [K10609]
* 123244745: cullin-4B-like [K10609]
* CUL4B (123253478): cullin-4B [K10609]
* DDB1 (123250926): DNA damage-binding protein 1 [K10610]
* 123235747: RING-box protein 2 [K10611]
* RNF7 (123240190): RING-box protein 2 isoform X1 [K10611]
* CUL5 (123241355): cullin-5 [K10612]
* DCAF1 (123247010): DDB1- and CUL4-associated factor 1 [K11789; EC 2.7.11.1]
* AP1G1 (123236736): AP-1 complex subunit gamma-1 [K12391]
* AP1G2 (123237981): AP-1 complex subunit gamma-1 [K12391]
* AP1B1 (123245314): AP-1 complex subunit beta-1 [K12392]
* AP1M2 (123232055): AP-1 complex subunit mu [K12393]
* AP1M1 (123243520): AP-1 complex subunit mu [K12393]
* 123239671: AP-1 complex subunit sigma-2 [K12394]
* AP1S3 (123242754): AP-1 complex subunit sigma-3 [K12395]
* 123249021: AP-1 complex subunit sigma-3 [K12395]
* STING1 (123235645): stimulator of interferon genes protein [K12654]
* BAK1 (123243961): bcl-2 homologous antagonist/killer [K14021]
* NFATC2 (123237139): nuclear factor of activated T-cells, cytoplasmic 2 [K17332]
* NFATC3 (123236785): nuclear factor of activated T-cells, cytoplasmic 3 isoform X1 [K17333]
* NFATC4 (123234111): nuclear factor of activated T-cells, cytoplasmic 4 [K17334]
* CGAS (123246481): cyclic GMP-AMP synthase [K17834; EC 2.7.7.86]
* PRKCB (123231861): protein kinase C beta type isoform X1 [K19662; EC 2.7.11.13]
* 123254168: protein kinase C gamma type-like [K19663; EC 2.7.11.13]
* 123255143: protein kinase C gamma type-like [K19663; EC 2.7.11.13]
* CCNB2 (123236114): G2/mitotic-specific cyclin-B2 [K21770]
* CCNB3 (123253700): G2/mitotic-specific cyclin-B3 [K21771]
* SAMHD1 (123237422): deoxynucleoside triphosphate triphosphohydrolase SAMHD1 [K22544; EC 3.1.5.-]

The pathway described above: Human immunodeficiency virus 1 infection - Gracilinanus agilis (agile gracile opossum)
KEGG pathway gas05170
Class: Human Diseases > Infectious disease: viral
